Organism: Oerskovia KBS0722, genome GCF_005937995.2 (Actinomycetota); 2 of 24 orthologous groups of one pathway present.

- CysG, Uroporphyrinogen-III C-methyltransferase (COG0007; EC 2.1.1.107): FFI11_RS09050 (WP_138825424.1, 431 aa)
  uroporphyrinogen III + 2 S-adenosyl-L-methionine = precorrin-2 + 2 S-adenosyl-L-homocysteine + H(+)
- SirB, Sirohydrochlorin ferrochelatase (COG2138; EC 4.99.1.3): FFI11_RS02045 (WP_138822315.1, 289 aa)
  (1) Co-sirohydrochlorin + 2 H(+) = sirohydrochlorin + Co(2+). (2) Co-precorrin-2 + 3 H(+) = precorrin-2 + Co(2+)
Not found in this genome: CobF (COG2243), CobJ (COG1010), CobM (COG2875), CobK (COG2099), CobL (COG2241), CobL (COG2242), CobH (COG2082), CobB (COG1797), CobN (COG1429), CobT2 (COG4547), BtuR (COG2109), PduO (COG2096), CobQ (COG1492), CbiB (COG1270), CobY (COG2266), CobU (COG2087), CobS (COG0368), CbiK (COG4822), CbiG (COG2073), CbiD (COG1903), CobT (COG2038), CbiZ (COG1865)

Pathway or system: Cobalamine/B12 biosynthesis.
